KBase model GCF_000015265.1: Valine, leucine and isoleucine degradation
Organism: Nocardioides sp. JS614
26 reactions and 60 genes.
The model file names no subsystems; reactions are grouped by the subsystem or pathway that their identifiers have in BiGG, VMH, KEGG or MetaCyc, so a group may be only a fragment of its pathway.

1. (2S,3S)-3-hydroxy-2-methylbutanoyl-CoA:NAD+ oxidoreductase, EC 1.1.1.178, 1.1.1.35
   NAD + 2-methyl-3-hydroxy-butyryl-CoA <=> NADH + H+ + 2-Methylacetoacetyl-CoA  (cytosol)
   Genes: NOCA_RS20880 and NOCA_RS15930 and NOCA_RS22080 and NOCA_RS23210 and NOCA_RS05775 and NOCA_RS24555 and NOCA_RS23705

2. acetyl-CoA:propanoyl-CoA 2-C-acetyltransferase, EC 2.3.1.16, 2.3.1.9
   Acetyl-CoA + Propionyl-CoA <=> CoA + 2-Methylacetoacetyl-CoA  (cytosol)
   Genes: NOCA_RS15335 and NOCA_RS10510 and NOCA_RS22425 and NOCA_RS22370 and NOCA_RS06570 and NOCA_RS10670 and NOCA_RS08355 and NOCA_RS15895 and NOCA_RS24560

3. 2-methylpropanoyl-CoA:enzyme N6-(dihydrolipoyl)lysine S-(2-methylpropanoyl)transferase, EC 2.3.1.168
   Dihydrolipoamide + Isobutyryl-CoA <=> CoA + S-(2-Methylpropionyl)-dihydrolipoamide  (cytosol)
   Genes: NOCA_RS10475 and NOCA_RS24280 and NOCA_RS13125

4. rxn07431, EC 1.2.4.4
   Lipoamide + 2-Methyl-1-hydroxypropyl-TPP <=> TPP + S-(2-Methylpropionyl)-dihydrolipoamide  (cytosol)
   Genes: NOCA_RS24015

5. rxn07434, EC 1.2.4.4
   TPP + H+ + 3MOP => CO2 + 2-Methyl-1-hydroxybutyl-TPP  (cytosol)
   Genes: NOCA_RS24015

6. rxn07435, EC 1.2.4.4
   Lipoamide + 2-Methyl-1-hydroxybutyl-TPP <=> TPP + S-(2-Methylbutanoyl)-dihydrolipoamide-E  (cytosol)
   Genes: NOCA_RS24015

7. rxn07433, EC 1.2.4.4
   Lipoamide + 3-Methyl-1-hydroxybutyl-TPP <=> TPP + S-(3-Methylbutanoyl)-dihydrolipoamide-E  (cytosol)
   Genes: NOCA_RS24015

8. rxn07430, EC 1.2.4.4
   TPP + H+ + 3-Methyl-2-oxobutanoate => CO2 + 2-Methyl-1-hydroxypropyl-TPP  (cytosol)
   Genes: NOCA_RS24015

9. rxn07432, EC 1.2.4.4
   TPP + H+ + 4MOP <=> CO2 + 3-Methyl-1-hydroxybutyl-TPP  (cytosol)
   Genes: NOCA_RS24015

10. 3-methylbutanoyl-CoA:enzyme N6-(dihydrolipoyl)lysine S-(3-methylbutanoyl)transferase, EC 2.3.1.168
   Dihydrolipoamide + Isovaleryl-CoA <=> CoA + S-(3-Methylbutanoyl)-dihydrolipoamide-E  (cytosol)
   Genes: NOCA_RS10475 and NOCA_RS24280 and NOCA_RS13125

11. (S)-2-methylbutanoyl-CoA:enzyme N6-(dihydrolipoyl)lysine S-(2-methylbutanoyl)transferase, EC 2.3.1.168
   Dihydrolipoamide + 2-Methylbutyryl-CoA <=> CoA + S-(2-Methylbutanoyl)-dihydrolipoamide-E  (cytosol)
   Genes: NOCA_RS10475 and NOCA_RS24280 and NOCA_RS13125

12. (S)-3-Hydroxy-3-methylglutaryl-CoA hydro-lyase (trans-3-methylglutaconyl-CoA-forming), EC 4.2.1.18
   HMG-CoA <=> H2O + 3-Methylglutaconyl-CoA  (cytosol)
   Genes: NOCA_RS24405 and NOCA_RS05780

13. 3-Methylcrotonoyl-CoA:carbon-dioxide ligase (ADP-forming), EC 6.4.1.4
   ATP + H2CO3 + Dimethylacryloyl-CoA <=> ADP + Phosphate + H+ + 3-Methylglutaconyl-CoA  (cytosol)
   Genes: (NOCA_RS02135 and NOCA_RS24500) or (NOCA_RS24505 and NOCA_RS02130)

14. L-Isoleucine:2-oxoglutarate aminotransferase, EC 2.6.1.42
   2-Oxoglutarate + L-Isoleucine <=> L-Glutamate + 3MOP  (cytosol)
   Genes: NOCA_RS18525

15. L-Valine:2-oxoglutarate aminotransferase, EC 2.6.1.42, 2.6.1.6
   2-Oxoglutarate + L-Valine <=> L-Glutamate + 3-Methyl-2-oxobutanoate  (cytosol)
   Genes: NOCA_RS18525

16. L-Leucine:2-oxoglutarate aminotransferase, EC 2.6.1.42, 2.6.1.6, 2.6.1.67
   2-Oxoglutarate + L-Leucine <=> L-Glutamate + 4MOP  (cytosol)
   Genes: NOCA_RS18525

17. L-leucine:NAD+ oxidoreductase(deaminating), EC 1.4.1.9
   H2O + NAD + L-Leucine <=> NADH + NH3 + H+ + 4MOP  (cytosol)
   Genes: NOCA_RS23310

18. L-Valine:NAD+ oxidoreductase(deaminating), EC 1.4.1.-, 1.4.1.23, 1.4.1.9
   H2O + NAD + L-Valine <=> NADH + NH3 + H+ + 3-Methyl-2-oxobutanoate  (cytosol)
   Genes: NOCA_RS23310

19. (S)-3-Hydroxyisobutyryl-CoA hydro-lyase, EC 4.2.1.17
   H2O + Methacrylyl-CoA <=> (S)-3-Hydroxyisobutyryl-CoA  (cytosol)
   Genes: NOCA_RS22265 and NOCA_RS22420 and NOCA_RS07510 and NOCA_RS07985 and NOCA_RS05755 and NOCA_RS10590 and NOCA_RS12380 and NOCA_RS05485 and NOCA_RS10815 and NOCA_RS15295 and NOCA_RS05530 and NOCA_RS22250 and NOCA_RS02860 and NOCA_RS22410 and NOCA_RS15930 and NOCA_RS14470 and NOCA_RS09110 and NOCA_RS08470

20. (S)-3-Hydroxyisobutyryl-CoA hydrolase, EC 3.1.2.4
   H2O + (S)-3-Hydroxyisobutyryl-CoA => CoA + H+ + 3-Hydroxyisobutyrate  (cytosol)
   Genes: NOCA_RS12230

21. (2S,3S)-3-Hydroxy-2-methylbutanoyl-CoA hydro-liase, EC 4.2.1.17
   2-methyl-3-hydroxy-butyryl-CoA <=> H2O + Tiglyl-CoA  (cytosol)
   Genes: (NOCA_RS22265 and NOCA_RS07985 and NOCA_RS07510 and NOCA_RS22420 and NOCA_RS05755 and NOCA_RS10590 and NOCA_RS12380 and NOCA_RS05485 and NOCA_RS22250 and NOCA_RS15295 and NOCA_RS10815 and NOCA_RS05530 and NOCA_RS02860 and NOCA_RS22410 and NOCA_RS15930 and NOCA_RS14470 and NOCA_RS09110 and NOCA_RS08470) or NOCA_RS24555

22. Branched-chain acyl-CoA dehydrogenase, EC 1.3.99.12
   FADH2 + Tiglyl-CoA => FAD + H+ + 2-Methylbutyryl-CoA  (cytosol)
   Genes: NOCA_RS15610 and NOCA_RS14670

23. Methylmalonyl-CoA epimerase, EC 5.1.99.1
   L-methylmalonyl-CoA <=> D-methylmalonyl-CoA  (cytosol)
   Genes: NOCA_RS10505

24. 3-Methylbutanoyl-CoA:(acceptor) 2,3-oxidoreductase, EC 1.3.8.4, 1.3.99.10, 1.3.99.3
   FADH2 + Dimethylacryloyl-CoA => FAD + H+ + Isovaleryl-CoA  (cytosol)
   Genes: NOCA_RS19235 and NOCA_RS24495 and NOCA_RS24515

25. L-Alanine:3-oxopropanoate aminotransferase, EC 2.6.1.18
   L-Alanine + 3-Oxo-2-methylpropanoate <=> Pyruvate + L-3-Amino-isobutyrate  (cytosol)
   Genes: NOCA_RS17805

26. (R)-Methylmalonyl-CoA CoA-carbonylmutase, EC 5.4.99.2
   L-methylmalonyl-CoA <=> Succinyl-CoA  (cytosol)
   Genes: NOCA_RS10535 and NOCA_RS22430 and NOCA_RS05465 and NOCA_RS19435 and NOCA_RS19430 and NOCA_RS12250 and NOCA_RS12235

Genes: NOCA_RS24015, NOCA_RS12230, NOCA_RS15610, NOCA_RS14670, NOCA_RS20880, NOCA_RS15930, NOCA_RS22080, NOCA_RS23210, NOCA_RS05775, NOCA_RS24555, NOCA_RS23705, NOCA_RS10475, NOCA_RS24280, NOCA_RS13125, NOCA_RS24405, NOCA_RS05780, NOCA_RS18525, NOCA_RS23310, NOCA_RS22265, NOCA_RS22420, NOCA_RS07510, NOCA_RS07985, NOCA_RS05755, NOCA_RS10590, NOCA_RS12380, NOCA_RS05485, NOCA_RS10815, NOCA_RS15295, NOCA_RS05530, NOCA_RS22250, NOCA_RS02860, NOCA_RS22410, NOCA_RS14470, NOCA_RS09110, NOCA_RS08470, NOCA_RS10505, NOCA_RS19235, NOCA_RS24495, NOCA_RS24515, NOCA_RS17805, NOCA_RS10535, NOCA_RS22430, NOCA_RS05465, NOCA_RS19435, NOCA_RS19430, NOCA_RS12250, NOCA_RS12235, NOCA_RS02135, NOCA_RS24500, NOCA_RS24505, NOCA_RS02130, NOCA_RS15335, NOCA_RS10510, NOCA_RS22425, NOCA_RS22370, NOCA_RS06570, NOCA_RS10670, NOCA_RS08355, NOCA_RS15895, NOCA_RS24560